Protein export - Candidatus Planktophila lacus
KEGG pathway plan03060
Organism: Candidatus Planktophila lacus (Prokaryotes > Bacteria > Actinomycetota > Planktophila)
Projected from a reference pathway through KEGG orthologs, so not all of it need apply to this organism.
Class: Genetic Information Processing > Folding, sorting and degradation

The protein export is the active transport of proteins from the cytoplasm to the exterior of the cell, or to the periplasmic compartment in Gram-negative bacteria. The sec dependent pathway is the general protein export system that transports newly synthesized proteins into or across the cell membrane. The translocation channel is formed from a conserved trimeric membrane protein complex, called the Sec61/SecY complex. The twin-arginine translocation (Tat) pathway is another protein transport system that transports folded proteins in bacteria, archaea, and chloroplasts. Many Tat systems comprise three functionally different membrane proteins, TatA, TatB, and TatC, but TatA and TatE seem to have overlapping functions, with TatA having by far the more important role.

Genes:
* A1s21148_05995: preprotein translocase subunit SecY [K03076]
* A1s21148_06170: preprotein translocase subunit SecE [K03073]
* A1s21148_03240: preprotein translocase subunit SecG [K03075]
* A1s21148_03875: preprotein translocase subunit SecD [K03072]
* A1s21148_03870: preprotein translocase subunit SecF [K03074]
* A1s21148_07410: YidC/Oxa1 family membrane protein insertase [K03217]
* A1s21148_05360: preprotein translocase subunit SecA [K03070; EC 7.4.2.8]
* A1s21148_04395: signal recognition particle subunit SRP54 [K03106; EC 3.6.5.4]
* ffs (A1s21148_06925): signal recognition particle sRNA small type [K01983]
* A1s21148_04415: fused signal recognition particle receptor [K03110]
* A1s21148_03560: sec-independent protein translocase protein TatA [K03116]
* A1s21148_05505: sec-independent protein translocase protein TatB [K03117]
* A1s21148_03555: sec-independent protein translocase protein TatC [K03118]
* A1s21148_02725: signal peptidase I [K03100; EC 3.4.21.89]
* A1s21148_03025: signal peptidase II [K03101; EC 3.4.23.36]
